# Pinene, camphor and geraniol degradation - Microvirgula aerodenitrificans
KEGG pathway maer00907
Organism: Microvirgula aerodenitrificans (Prokaryotes > Bacteria > Betaproteobacteria > Microvirgula)
Projected from a reference pathway through KEGG orthologs, so not all of it need apply to this organism.
Class: Metabolism > Metabolism of terpenoids and polyketides

Reactions:
* 3-Hydroxy-3-(4-methylpent-3-en-1-yl)glutaryl-CoA => 7-Methyl-3-oxo-6-octenoyl-CoA. 3-Hydroxy-3-(4-methylpent-3-en-1-yl)glutaryl-CoA <=> 7-Methyl-3-oxo-6-octenoyl-CoA + Acetate (R08090, EC 4.1.3.4). Catalysed by hydroxymethylglutaryl-CoA lyase: DAI18_10755, DAI18_00715.
* 7-Methyl-3-oxo-6-octenoyl-CoA => 5-Methylhex-4-enoyl-CoA. 7-Methyl-3-oxo-6-octenoyl-CoA + CoA <=> 5-Methylhex-4-enoyl-CoA + Acetyl-CoA (R08091, EC 2.3.1.16). Catalysed by acetyl-CoA acyltransferase: DAI18_18385.
* 5-Methyl-3-oxo-4-hexenoyl-CoA => 3-Methylcrotonyl-CoA. 5-Methyl-3-oxo-4-hexenoyl-CoA + CoA <=> 3-Methylcrotonyl-CoA + Acetyl-CoA (R08095, EC 2.3.1.16). Catalysed by acetyl-CoA acyltransferase: DAI18_18385.
